L-proline degradation into L-glutamate in Collimonas fungivorans Ter331

Class: Amino-acid degradation. Proteins placed by automatic annotation (unreviewed entries).

Sub-pathway: L-glutamate from L-proline
Step 2 of 2: L-glutamate gamma-semialdehyde dehydrogenase (EC 1.2.1.88); proline dehydrogenase (EC 1.5.5.2). Genes: putA (CFU_4418, G0AEN1)
  L-glutamate 5-semialdehyde + NAD(+) + H2O = L-glutamate + NADH + 2 H(+) [RHEA:30235]
  L-proline + a quinone = (S)-1-pyrroline-5-carboxylate + a quinol + H(+) [RHEA:23784]
